One carbon pool by folate in Ogataea polymorpha
Subsystem of BIOMASS (hanpo-GEM), a genome-scale metabolic model of Ogataea polymorpha. It holds 19 reactions and 17 genes.

1. 5-formethyltetrahydrofolate cyclo-ligase, EC 6.3.3.2
   5-formyltetrahydrofolic acid + ATP -> 5,10-methenyl-THF + ADP + phosphate  (cytoplasm)
   Genes: Hanpo2_88534
   Note: Included by getModelFromHomology

2. methenyltetrahydrofolate cyclohydrolase, EC 1.5.1.5, 3.5.4.9, 6.3.4.3
   5,10-methenyl-THF + H2O <-> 10-formyl-THF + H+  (cytoplasm)
   Genes: Hanpo2_15349 or Hanpo2_16045 or Hanpo2_74683
   Note: Included by getModelFromHomology

3. formate-tetrahydrofolate ligase, EC 1.5.1.5, 3.5.4.9, 6.3.4.3
   ATP + formate + THF <-> 10-formyl-THF + ADP + phosphate  (cytoplasm)
   Genes: Hanpo2_15349 or Hanpo2_16045 or Hanpo2_74683
   Note: Included by getModelFromHomology

4. glycinamide ribotide transformylase, EC 2.1.2.2
   10-formyl-THF + 5-phospho-ribosyl-glycineamide -> 5'-phosphoribosyl-N-formylglycineamide + H+ + THF  (cytoplasm)
   Genes: Hanpo2_16943
   Note: Included by getModelFromHomology

5. glycine hydroxymethyltransferase, EC 2.1.2.1
   L-serine + THF <-> 5,10-methylenetetrahydrofolate + H2O + L-glycine  (cytoplasm)
   Genes: Hanpo2_16103 or Hanpo2_24994
   Note: Included by getModelFromHomology

6. 5,10-methylenetetrahydrofolate reductase (NADPH), EC 1.5.1.20
   5,10-methylenetetrahydrofolate + 2 H+ + NADPH -> 5-methyltetrahydrofolate + NADP(+)  (cytoplasm)
   Genes: Hanpo2_17575 or Hanpo2_91824 or Hanpo2_17575 or Hanpo2_91824
   Note: Included by getModelFromHomology

7. methylenetetrahydrofolate dehydrogenase (NADP), EC 1.5.1.5, 3.5.4.9, 6.3.4.3
   5,10-methylenetetrahydrofolate + NADP(+) <-> 5,10-methenyl-THF + NADPH  (cytoplasm)
   Genes: Hanpo2_15349 or Hanpo2_16045 or Hanpo2_74683
   Note: Included by getModelFromHomology

8. methylenetetrahydrofolate dehydrogenase (NAD), EC 1.5.1.15
   5,10-methylenetetrahydrofolate + NAD -> 5,10-methenyl-THF + NADH  (cytoplasm)
   Genes: Hanpo2_93533
   Note: Included by getModelFromHomology

9. thymidylate synthase, EC 2.1.1.45
   5,10-methylenetetrahydrofolate + dUMP -> dihydrofolic acid + dTMP  (cytoplasm)
   Genes: Hanpo2_92172
   Note: Included by getModelFromHomology

10. dihydrofolate reductase, EC 1.5.1.3
   dihydrofolic acid + H+ + NADPH -> NADP(+) + THF  (cytoplasm)
   Genes: Hanpo2_7518
   Note: Included by getModelFromHomology

11. phosphoribosylaminoimidazolecarboxamide formyltransferase, EC 2.1.2.3, 3.5.4.10
   10-formyl-THF + AICAR <-> phosphoribosyl-formamido-carboxamide + THF  (cytoplasm)
   Genes: Hanpo2_15686 or Hanpo2_15686
   Note: Included by getModelFromHomology

12. inosine monophosphate cyclohydrolase, EC 2.1.2.3, 3.5.4.10
   phosphoribosyl-formamido-carboxamide <-> H2O + IMP  (cytoplasm)
   Genes: Hanpo2_15686 or Hanpo2_15686
   Note: Included by getModelFromHomology

13. dihydrofolate reductase, EC 1.5.1.3
   dihydrofolic acid + H+ + NADPH -> NADP(+) + THF  (mitochondrion)
   Genes: Hanpo2_7518
   Note: Included by getModelFromHomology

14. methylenetetrahydrofolate dehydrogenase (NADP), EC 1.5.1.5, 3.5.4.9, 6.3.4.3
   5,10-methylenetetrahydrofolate + NADP(+) <-> 5,10-methenyl-THF + NADPH  (mitochondrion)
   Genes: Hanpo2_15349 or Hanpo2_16045 or Hanpo2_74683
   Note: Included by getModelFromHomology

15. methenyltetrahydrifikate cyclohydrolase, EC 1.5.1.5, 3.5.4.9, 6.3.4.3
   5,10-methenyl-THF + H2O <-> 10-formyl-THF + H+  (mitochondrion)
   Genes: Hanpo2_15349 or Hanpo2_16045 or Hanpo2_74683
   Note: Included by getModelFromHomology

16. formate-tetrahydrofolate ligase, EC 1.5.1.5, 3.5.4.9, 6.3.4.3
   ATP + formate + THF <-> 10-formyl-THF + ADP + phosphate  (mitochondrion)
   Genes: Hanpo2_15349 or Hanpo2_16045 or Hanpo2_74683
   Note: Included by getModelFromHomology

17. methionyl-tRNA formyltransferase, EC 2.1.2.9
   10-formyl-THF + Met-tRNA(Met) -> fMet-tRNA(fMet) + H+ + THF  (mitochondrion)
   Genes: Hanpo2_77014
   Note: Included by getModelFromHomology

18. glycine hydroxymethyltransferase, EC 2.1.2.1
   L-serine + THF <-> 5,10-methylenetetrahydrofolate + H2O + L-glycine  (mitochondrion)
   Genes: Hanpo2_16103 or Hanpo2_24994
   Note: Included by getModelFromHomology

19. glycine-cleavage complex (lipoamide), EC 1.2.4.2, 1.4.4.2, 1.8.1.4, 2.1.2.10, 2.3.1.61
   dihydrolipoamide + NAD -> H+ + lipoamide + NADH  (mitochondrion)
   Genes: Hanpo2_17478 and Hanpo2_91309 and Hanpo2_17421
   Note: Included by getModelFromHomology

Genes: Hanpo2_17575, Hanpo2_91824, Hanpo2_88534, Hanpo2_7518, Hanpo2_15349, Hanpo2_16045, Hanpo2_74683, Hanpo2_16943, Hanpo2_16103, Hanpo2_24994, Hanpo2_17478, Hanpo2_91309, Hanpo2_17421, Hanpo2_15686, Hanpo2_77014, Hanpo2_93533, Hanpo2_92172